A KEGG organism pathway
Organism: Theileria parva (Eukaryotes > Protists > Alveolates > Apicomplexans)
Projected from a reference pathway through KEGG orthologs, so not all of it need apply to this organism.

Reaction sequence 1:
Step 1: D-Mannose => D-Mannose 6-phosphate. ATP + D-Mannose <=> ADP + D-Mannose 6-phosphate (R01326, EC 2.7.1.1). Catalysed by hexokinase: TP01_0043, TP01_0045.
Step 2: D-Mannose 6-phosphate <=> D-Mannose 1-phosphate (R01818, EC 5.4.2.8). Catalysed by phosphomannomutase: TP01_0785.
Step 3: D-Mannose 1-phosphate => GDP-mannose. GTP + D-Mannose 1-phosphate <=> Diphosphate + GDP-mannose (R00885, EC 2.7.7.13). Catalysed by mannose-1-phosphate guanylyltransferase: TP02_0639.

Further reactions:
  D-Fructose 6-phosphate <=> D-Mannose 6-phosphate. D-Mannose 6-phosphate <=> D-Fructose 6-phosphate (R00772, EC 5.3.1.8). Catalysed by mannose-6-phosphate isomerase: TP04_0879.
  D-Fructose => D-Fructose 6-phosphate. ATP + D-Fructose <=> ADP + D-Fructose 6-phosphate (R00760, EC 2.7.1.1). Catalysed by hexokinase: TP01_0043, TP01_0045.
  D-Fructose 6-phosphate => D-Fructose 1,6-bisphosphate. ATP + D-Fructose 6-phosphate <=> ADP + D-Fructose 1,6-bisphosphate (R00756, EC 2.7.1.11). Catalysed by 6-phosphofructokinase: TP02_0577.
  D-Fructose 1,6-bisphosphate <=> D-Glyceraldehyde 3-phosphate. D-Fructose 1,6-bisphosphate <=> Glycerone phosphate + D-Glyceraldehyde 3-phosphate (R01068, EC 4.1.2.13). Catalysed by fructose-bisphosphate aldolase, class I: TP01_0101.
  D-Glyceraldehyde 3-phosphate <=> Glycerone phosphate (R01015, EC 5.3.1.1). Catalysed by triosephosphate isomerase (TIM): TP04_0464, TP04_0676.
  D-Fructose 1-phosphate <=> Glycerone phosphate + D-Glyceraldehyde (R02568, EC 4.1.2.13). Catalysed by fructose-bisphosphate aldolase, class I: TP01_0101.

Compounds on the reference map, across all species:
D-Fructose 6-phosphate; D-Fructose; GDP-mannose; Glycerone phosphate; D-Glyceraldehyde 3-phosphate; D-Mannose; (S)-Lactate; L-Sorbose; alpha-D-Glucose; D-Mannose 6-phosphate; GDP-L-fucose; D-Fructose 1,6-bisphosphate; Mannitol; (S)-Lactaldehyde; Mannan; L-Rhamnose; D-Glyceraldehyde; D-Mannose 1-phosphate; D-Mannitol 1-phosphate; beta-D-Fructose 2,6-bisphosphate; D-Sorbitol; L-Rhamnulose; GDP-D-mannuronate; L-Fucose; D-Fructose 1-phosphate; Sorbitol 6-phosphate; L-Fuculose 1-phosphate; L-Rhamnulose 1-phosphate; GDP-4-dehydro-6-deoxy-D-mannose; Fructan; D-Allose; L-Fuconate; L-Fuculose; (Alginate)n; L-Rhamnonate; L-Rhamnofuranose; 1,4-beta-D-Mannan; Sorbose 1-phosphate; D-Allose 6-phosphate; GDP-6-deoxy-D-talose; L-Fucose 1-phosphate; L-Rhamnono-1,4-lactone; GDP-6-deoxy-D-mannose; beta-D-Fructose 2-phosphate; 2-Dehydro-3-deoxy-L-fuconate; 2-Dehydro-3-deoxy-L-rhamnonate; (beta-D-Mannuronate)n; Oligouronide with 4-deoxy-alpha-L-erythro-hex-4-enopyranuronosyl group; ADP-mannose; 2-(alpha-D-Mannosyl)-3-phosphoglycerate; 2-O-(alpha-D-Mannosyl)-D-glycerate; L-Fucono-1,5-lactone; D-Allulose 6-phosphate; 2,4-Diketo-3-deoxy-L-fuconate; beta-L-Fucopyranose

Name of this pathway: Fructose and mannose metabolism - Theileria parva
KEGG pathway tpv00051
Class: Metabolism > Carbohydrate metabolism

Modules complete in this genome:
  GDP-Man biosynthesis, Man => GDP-Man (M01015)
  GDP-Man biosynthesis, Fru-6P => GDP-Man (M01000)

Related pathways:
  Glycolysis / Gluconeogenesis; N-Glycan biosynthesis; Amino sugar and nucleotide sugar metabolism; Pyruvate metabolism
